Organism: Rattus norvegicus (translated from human by orthology)

Regulation collected from pathway and interaction resources:
Phosphorylation at Ser19 by A6IW61 [BEL-Large-Corpus, HPRD, KEA, PhosphoSite, REACH, phosphoELM; PMID 8657102, 9689078, 28086098, 9509763]; Chuk [BEL-Large-Corpus, HPRD, KEA, PhosphoSite, REACH, phosphoELM; PMID 8657102, 9689078, 29695914]; Rps6ka1 [HPRD, KEA, PhosphoSite, Sparser, phosphoELM; PMID 16822942, 8657102]; Rps6ka1 [PhosphoSite]
Phosphorylation at Ser23 by A6IW61 [HPRD, KEA, PhosphoSite, REACH, phosphoELM; PMID 8657102, 9689078, 9278383, 28086098, 9509763]; Chuk [HPRD, KEA, PhosphoSite, REACH, Sparser, phosphoELM; PMID 8657102, 9689078, 9278383, 29695914]; Rps6ka1 [HPRD, KEA, PhosphoSite, Sparser, phosphoELM; PMID 16822942, 9278383]; Rps6ka1 [PhosphoSite]
Phosphorylation at Tyr161 by A6ID14 [KEA; PMID 16286457]

Target: Nfkbib
Identifier: Q9JIA3
Protein name: NF-kappa-B inhibitor beta